Organism: Mimulus guttatus
Source: MguttatusCyc enzyme list, placed on PMN pathways by enzyme name (computationally predicted pathway/genome database)

Reactions in order:
1. coenzyme A + oxalate + ATP => oxalyl-CoA + diphosphate + AMP (EC 6.2.1.8)
   enzyme: oxalate--CoA ligase, encoded by Migut.F00334
2. H+ + oxalyl-CoA => CO2 + formyl-CoA (EC 4.1.1.8)
   enzyme: oxalyl-CoA decarboxylase, encoded by Migut.L00189, Migut.O00638
3. H2O + formyl-CoA => H+ + formate + coenzyme A (EC 3.1.2.10)
   no enzyme is linked to this step in the database
4. formate + NAD+ => CO2 + NADH (EC 1.17.1.9)
   enzyme: formate dehydrogenase, encoded by Migut.H00121

Genes (4): Migut.F00334, Migut.L00189, Migut.O00638, Migut.H00121

Pathway name: oxalate degradation VI

Identifier: PWY-7985
Pathway class: Oxalate Degradation
Evidence in the reference record: computational

Summary (from the reference record of this pathway):
Oxalate is the most oxidized two-carbon compound. It is made in high concentrations by some plants and fungi and can reach high micromolar concentrations in soil. Oxalate is toxic to mammals but is metabolized by many bacteria and plants by various pathways. In high concentrations, it causes death in humans and animals because of its corrosive effects, while smaller amounts can cause various pathological disorders, including hyperoxaluria, calcium oxalate stones, pyridoxine deficiency, and even renal failure. In oxalate-accumulating plants, calcium oxalate crystal accumulation occurs in specialized idioblast cells. The crystals are thought to deter herbivore feeding [PMID 16514014] and may also serve a role in regulating free calcium levels [PMID 15862089]. EC 6.2.1.8, oxalate—CoA ligase, the key enzyme in this pathway, was originally reported from extracts of seeds from peas [PMID 13705596, 16655888] and eventually also from lupin, pumpkin and wheat germ [PMID 4288975]. The AAE3 gene that encodes the enzyme in Arabidopsis thaliana was discovered many years later. Assays with several carboxylic and fatty acids yielded very low activity, indicating that the enzyme is highly specific for oxalate. Two mutant strains were shown to have three-fold higher levels of oxalate compared with the wild type and to have reduced and delayed germination, indicating that the enzyme is required in Arabidopsis for oxalate degradation [PMID 22447686]. Studies of the orthologous enzyme from yeast suggested that the enzyme catalyzes the first step in an oxalate degradation pathway. Since no other oxalate degrading enzymes such as EC 4.1.1.2, oxalate decarboxylase, or EC 1.2.3.4, oxalate oxidase, have been found in yeast, the AAE3-dependent pathway of oxalate degradation may be the sole pathway of degrading oxalate to CO2 in yeast [PMID 24291261].
